Purine metabolism in Terrimonas ferruginea DSM 30193
Subsystem of EMBL GEMs Terrimonas ferruginea DSM 30193, a genome-scale metabolic model of Terrimonas ferruginea DSM 30193. It holds 3 reactions and 2 genes.
The model file names no subsystems; reactions are grouped by the subsystem or pathway that their identifiers have in BiGG, VMH, KEGG or MetaCyc, so a group may be only a fragment of its pathway.

reaction | equation | compartment | EC | gene rule | PMID
Allantoin transport in via proton symport | Allantoin [extracellular space] + H+ [extracellular space] <-> Allantoin [cytosol] + H+ [cytosol] | several | - | - | -
Deoxyadenosine kinase | ATP + Deoxyadenosine -> ADP + DAMP + H+ | cytosol | 2.7.1.76 | WP_028787668.1 | -
Deoxyguanosine kinase | ATP + Deoxyguanosine -> ADP + DGMP + H+ | cytosol | 2.7.1.113, 2.7.1.145, 2.7.1.74 | WP_028788484.1 | -

Genes: WP_028787668.1, WP_028788484.1